Pentose phosphate pathway in Actinosynnema pretiosum

Class: Carbohydrate degradation. Proteins placed by automatic annotation (unreviewed entries).

Sub-pathway: D-glyceraldehyde 3-phosphate and beta-D-fructose 6-phosphate from D-ribose 5-phosphate and D-xylulose 5-phosphate (non-oxidative stage)
Step 2 of 3: transaldolase (EC 2.2.1.2). Genes: tal (CNX65_25805, A0A290ZBC2)
  D-sedoheptulose 7-phosphate + D-glyceraldehyde 3-phosphate = D-erythrose 4-phosphate + beta-D-fructose 6-phosphate [RHEA:17053]

Sub-pathway: D-ribulose 5-phosphate from D-glucose 6-phosphate (oxidative stage)
Step 1 of 3: glucose-6-phosphate dehydrogenase (NADP(+)) (EC 1.1.1.49); glucose-6-phosphate dehydrogenase [NAD(P)(+)] (EC 1.1.1.363). Genes: zwf (CNX65_25815, A0A290ZB96)
  D-glucose 6-phosphate + NADP(+) = 6-phospho-D-glucono-1,5-lactone + NADPH + H(+) [RHEA:15841]
Step 2 of 3: 6-phosphogluconolactonase (EC 3.1.1.31). Genes: pgl (CNX65_25825, A0A290ZBA0)
  6-phospho-D-glucono-1,5-lactone + H2O = 6-phospho-D-gluconate + H(+) [RHEA:12556]
Step 3 of 3: phosphogluconate dehydrogenase (NADP(+)-dependent, decarboxylating) (EC 1.1.1.44). Genes: CNX65_27840 (A0A290ZCC3)
  6-phospho-D-gluconate + NADP(+) = D-ribulose 5-phosphate + CO2 + NADPH [RHEA:10116]
